1,6-anhydro-N-acetylmuramate degradation in Alkalispirillum mobile

Class: Amino-sugar metabolism. Proteins placed by automatic annotation (unreviewed entries).

Member: anhydro-N-acetylmuramic acid kinase (EC 2.7.1.170). Genes: anmK (DFR31_1242, A0A498CA31)
  1,6-anhydro-N-acetyl-beta-muramate + ATP + H2O = N-acetyl-D-muramate 6-phosphate + ADP + H(+) [RHEA:24952]
